UMP biosynthesis via salvage pathway in Aliiroseovarius sediminilitoris

Class: Pyrimidine metabolism. Proteins placed by automatic annotation (unreviewed entries).

Sub-pathway: UMP from uracil
Step 1 of 1: uracil phosphoribosyltransferase (EC 2.4.2.9). Genes: upp (SAMN05444851_2469, A0A1I0QDV4)
  UMP + diphosphate = 5-phospho-alpha-D-ribose 1-diphosphate + uracil [RHEA:13017]
